One subsystem of 2315334.3 (emmamglass/ProbioticsAndWomensHealth), a genome-scale metabolic model of Helicobacter burdigaliensis: 3 reactions and 3 genes.
The model file names no subsystems; reactions are grouped by the subsystem or pathway that their identifiers have in BiGG, VMH, KEGG or MetaCyc, so a group may be only a fragment of its pathway.
Identifiers like had:CDV25_00520 are KEGG genes, often of other species, which seem to stand in for this genome's matching genes.

reaction | equation | compartment | EC | gene rule | PMID
UDP-N-acetylmuramate:L-alanine ligase (ADP-forming) | UDP-MurNAc + ATP + L-Alanine → UDP-N-acetylmuramoyl-L-alanine + ADP + Phosphate + H+ | cytosol | 6.3.2.8 | had:CDV25_00520 | -
UDP-N-acetylmuramoyl-L-alanine:D-glutamate ligase(ADP-forming) | D-Glutamate + UDP-N-acetylmuramoyl-L-alanine + ATP → UDP-N-acetylmuramoyl-L-alanyl-D-glutamate + ADP + Phosphate + H+ | cytosol | 6.3.2.9 | had:CDV25_06790 | -
Glutamate Racemase | L-Glutamate ⇌ D-Glutamate | cytosol | 5.1.1.3 | had:CDV25_01395 | -

Subsystem: D-Glutamine and D-glutamate metabolism